Glutathione biosynthesis in Pandoraea captiosa

Class: Sulfur metabolism. Proteins placed by automatic annotation (unreviewed entries).

Sub-pathway: glutathione from L-cysteine and L-glutamate
Step 1 of 2: glutamate--cysteine ligase (EC 6.3.2.2). Genes: gshA (PCA31118_00425, A0A5E4ZHZ9)
  L-cysteine + L-glutamate + ATP = gamma-L-glutamyl-L-cysteine + ADP + phosphate + H(+) [RHEA:13285]
Step 2 of 2: glutathione synthase (EC 6.3.2.3). Genes: gshB (PCA31118_01697, A0A5E4ZTI3)
  gamma-L-glutamyl-L-cysteine + glycine + ATP = glutathione + ADP + phosphate + H(+) [RHEA:13557]
